# Fatty acid degradation - Phnomibacter ginsenosidimutans
KEGG pathway fls00071
Organism: Phnomibacter ginsenosidimutans (Prokaryotes > Bacteria > Bacteroidota > Phnomibacter)
Genes are placed on KEGG's reference pathway by orthology. The organism may not use every step.
Only part of this genome's gene assignments is listed here.
Class: Metabolism > Lipid metabolism

Reactions:
  3-Oxopalmitoyl-CoA <=> Tetradecanoyl-CoA + Acetyl-CoA. Tetradecanoyl-CoA + Acetyl-CoA <=> CoA + 3-Oxopalmitoyl-CoA (R03991, EC 2.3.1.16). Catalysed by acetyl-CoA acyltransferase: GLV81_01400.
  3-Oxotetradecanoyl-CoA <=> Lauroyl-CoA + Acetyl-CoA. Lauroyl-CoA + Acetyl-CoA <=> CoA + 3-Oxotetradecanoyl-CoA (R03858, EC 2.3.1.16). Catalysed by acetyl-CoA acyltransferase: GLV81_01400.
  3-Oxododecanoyl-CoA <=> Decanoyl-CoA + Acetyl-CoA. Decanoyl-CoA + Acetyl-CoA <=> CoA + 3-Oxododecanoyl-CoA (R04742, EC 2.3.1.16). Catalysed by acetyl-CoA acyltransferase: GLV81_01400.
  3-Oxodecanoyl-CoA <=> Octanoyl-CoA + Acetyl-CoA. Octanoyl-CoA + Acetyl-CoA <=> CoA + 3-Oxodecanoyl-CoA (R03778, EC 2.3.1.16). Catalysed by acetyl-CoA acyltransferase: GLV81_01400.
  3-Oxooctanoyl-CoA <=> Hexanoyl-CoA + Acetyl-CoA. Hexanoyl-CoA + Acetyl-CoA <=> CoA + 3-Oxooctanoyl-CoA (R04747, EC 2.3.1.16). Catalysed by acetyl-CoA acyltransferase: GLV81_01400.
  3-Oxohexanoyl-CoA <=> Butanoyl-CoA + Acetyl-CoA. Acetyl-CoA + Butanoyl-CoA <=> CoA + 3-Oxohexanoyl-CoA (R01177, EC 2.3.1.16, 2.3.1.9). Catalysed by acetyl-CoA C-acetyltransferase: GLV81_13490; acetyl-CoA acyltransferase: GLV81_01400.
  Acetoacetyl-CoA <=> Acetyl-CoA. 2 Acetyl-CoA <=> CoA + Acetoacetyl-CoA (R00238, EC 2.3.1.16, 2.3.1.9). Catalysed by acetyl-CoA C-acetyltransferase: GLV81_13490; acetyl-CoA acyltransferase: GLV81_01400.
  Hexadecanoic acid <=> Palmitoyl-CoA. ATP + Hexadecanoic acid + CoA <=> AMP + Palmitoyl-CoA + Diphosphate (R01280, EC 6.2.1.3). Catalysed by long-chain-fatty-acid---CoA ligase: GLV81_13485.
  Glutaryl-CoA => Crotonoyl-CoA. Glutaryl-CoA + FAD <=> FADH2 + Crotonoyl-CoA + CO2 (R02487, EC 1.3.8.6). Catalysed by glutaryl-CoA dehydrogenase: GLV81_06095.
  Aldehyde <=> Fatty acid. Aldehyde + NAD+ + H2O <=> Fatty acid + NADH + H+ (R00631, EC 1.2.1.3). Catalysed by aldehyde dehydrogenase (NAD+): GLV81_18155.
  Fatty acid => omega-Hydroxy fatty acid. Fatty acid + Oxygen + 2 Reduced rubredoxin + 2 H+ <=> omega-Hydroxy fatty acid + 2 Oxidized rubredoxin + H2O (R01347, EC 1.14.15.3). Catalysed by alkane 1-monooxygenase: GLV81_02985.
  Reduced rubredoxin + Alkane => Primary alcohol + Oxidized rubredoxin. Alkane + 2 Reduced rubredoxin + Oxygen + 2 H+ <=> 2 Oxidized rubredoxin + Primary alcohol + H2O (R02281, EC 1.14.15.3). Catalysed by alkane 1-monooxygenase: GLV81_02985.

Modules complete in this genome:
  beta-Oxidation, acyl-CoA synthesis (M00086)
